Glycolysis in Thermovibrio ammonificans HB-1

Class: Carbohydrate degradation. Proteins placed by automatic annotation (unreviewed entries).

Sub-pathway: D-glyceraldehyde 3-phosphate and glycerone phosphate from D-glucose
Step 2 of 4: glucose-6-phosphate isomerase (EC 5.3.1.9). Genes: pgi (Theam_0974, E8T246)
  alpha-D-glucose 6-phosphate = beta-D-fructose 6-phosphate [RHEA:11816]

Sub-pathway: D-glyceraldehyde 3-phosphate from glycerone phosphate
Step 1 of 1: triose-phosphate isomerase (EC 5.3.1.1). Genes: tpiA (Theam_0655, E8T641)
  D-glyceraldehyde 3-phosphate = dihydroxyacetone phosphate [RHEA:18585]

Sub-pathway: pyruvate from D-glyceraldehyde 3-phosphate
Step 2 of 5: phosphoglycerate kinase (EC 2.7.2.3). Genes: pgk (Theam_0206, E8T3W9)
  (2R)-3-phosphoglycerate + ATP = (2R)-3-phospho-glyceroyl phosphate + ADP [RHEA:14801]
Step 3 of 5: phosphoglycerate mutase (2,3-diphosphoglycerate-dependent) (EC 5.4.2.11); phosphoglycerate mutase (2,3-diphosphoglycerate-independent) (EC 5.4.2.12). Genes: gpmI (Theam_0645, E8T631)
  (2R)-2-phosphoglycerate = (2R)-3-phosphoglycerate [RHEA:15901]
Step 4 of 5: phosphopyruvate hydratase (EC 4.2.1.11). Genes: eno (Theam_0586, E8T5X4)
  (2R)-2-phosphoglycerate = phosphoenolpyruvate + H2O [RHEA:10164]
Step 5 of 5: pyruvate kinase (EC 2.7.1.40). Genes: Theam_1279 (E8T3B0)
  pyruvate + ATP = phosphoenolpyruvate + ADP + H(+) [RHEA:18157]
